Fatty acid beta-oxidation in Niallia taxi

Class: Lipid metabolism. Proteins placed by automatic annotation (unreviewed entries).

Member: 3-hydroxyacyl-CoA dehydrogenase (EC 1.1.1.35). Genes: EM808_09825 (A0A3S2UWW4)
  a (3S)-3-hydroxyacyl-CoA + NAD(+) = a 3-oxoacyl-CoA + NADH + H(+) [RHEA:22432]
